Organism: Tunturiibacter empetritectus. Proteins placed by automatic annotation (unreviewed entries).

Sub-pathway: D-xylulose 5-phosphate from L-arabinose (bacterial route)
Step 1 of 3: L-arabinose isomerase (EC 5.3.1.4). Genes: araA (HDF08_002254, A0A852VF29)
  beta-L-arabinopyranose = L-ribulose [RHEA:14821]

Pathway: L-arabinose degradation via L-ribulose (carbohydrate degradation) in Tunturiibacter empetritectus.
